Carbohydrate-active enzymes of one genome, by CAZy family (locus or protein name [GenBank protein]).
Glycoside Hydrolases (GH) in 2 proteins; GlycosylTransferases (GT) in 18 proteins; Carbohydrate-Binding Modules (CBM) in 3 proteins

GT2 (6): V9T20_02740 [WWX75937.1]; V9T20_09690 [WWX75248.1]; V9T20_02655 [WWX75921.1]; V9T20_05620 (AglJ) [WWX74470.1]; V9T20_05705 (AglG) [WWX74487.1]; V9T20_05100 [WWX76391.1]
GT4 (6): V9T20_05490 [WWX74444.1]; V9T20_01785 [WWX75755.1]; V9T20_03085 [WWX76004.1]; V9T20_03855 [WWX76412.1]; V9T20_01790 [WWX75756.1]; V9T20_03850 [WWX76152.1]
GT66 (2): V9T20_01730 [WWX75744.1]; V9T20_05710 [WWX74488.1]
GT75 (1): V9T20_05125 [WWX76396.1]
GT81 (1): V9T20_02565 [WWX75903.1]
GTnc (2): V9T20_05665 (PseG) [WWX74479.1]; V9T20_01780 [WWX75754.1]
CBM5 (1): V9T20_04710 [WWX76315.1]
CBM5+GH18 (2): V9T20_04705 [WWX76314.1]; V9T20_04700 [WWX76313.1]

Name of this entry: Halobacterium salinarum KBTZ03.